# Phenylalanine, tyrosine and tryptophan biosynthesis - Lacticaseibacillus paracasei BL23
KEGG pathway lcb00400
Organism: Lacticaseibacillus paracasei BL23 (Prokaryotes > Bacteria > Bacilli > Lacticaseibacillus)
The steps and any description are KEGG's general ones. This genome's genes are matched to them by orthology.
Class: Metabolism > Amino acid metabolism

[Tryptophan biosynthesis, chorismate => tryptophan (module M00023, partly present)]
1) Chorismate => Anthranilate. Reaction R00985 or R00986. No gene is listed for this step.
2) Anthranilate <=> N-(5-Phospho-D-ribosyl)anthranilate. N-(5-Phospho-D-ribosyl)anthranilate + Diphosphate <=> Anthranilate + 5-Phospho-alpha-D-ribose 1-diphosphate (R01073, EC 2.4.2.18). Catalysed by anthranilate phosphoribosyltransferase: trpD (LCABL_00760).
3) N-(5-Phospho-D-ribosyl)anthranilate <=> 1-(2-Carboxyphenylamino)-1-deoxy-D-ribulose 5-phosphate (R03509, EC 5.3.1.24). Catalysed by phosphoribosylanthranilate isomerase: trpF (LCABL_00740).
4) 1-(2-Carboxyphenylamino)-1-deoxy-D-ribulose 5-phosphate <=> Indoleglycerol phosphate. 1-(2-Carboxyphenylamino)-1-deoxy-D-ribulose 5-phosphate <=> Indoleglycerol phosphate + CO2 + H2O (R03508, EC 4.1.1.48). Catalysed by indole-3-glycerol phosphate synthase: trpC (LCABL_00750).
5) Indoleglycerol phosphate <=> L-Tryptophan. L-Serine + Indoleglycerol phosphate <=> L-Tryptophan + D-Glyceraldehyde 3-phosphate + H2O (R02722, EC 4.2.1.20). Catalysed by tryptophan synthase alpha chain: trpA (LCABL_00720); tryptophan synthase beta chain: trpB (LCABL_00730).

[Further reactions]
- Chorismate <=> Prephenate (R01715, EC 5.4.99.5). Catalysed by chorismate mutase: pheB (LCABL_12100).
- Phenylpyruvate <=> L-Phenylalanine. L-Phenylalanine + 2-Oxoglutarate <=> Phenylpyruvate + L-Glutamate (R00694, EC 2.6.1.9). Catalysed by histidinol-phosphate aminotransferase: hisC (LCABL_16480), hisC (LCABL_16580).
- 3-(4-Hydroxyphenyl)pyruvate <=> L-Tyrosine. L-Tyrosine + 2-Oxoglutarate <=> 3-(4-Hydroxyphenyl)pyruvate + L-Glutamate (R00734, EC 2.6.1.9). Catalysed by histidinol-phosphate aminotransferase: hisC.
- Indoleglycerol phosphate <=> Indole. Indoleglycerol phosphate <=> Indole + D-Glyceraldehyde 3-phosphate (R02340, EC 4.2.1.20). Catalysed by tryptophan synthase alpha chain: trpA; tryptophan synthase beta chain: trpB.
- Indole => L-Tryptophan. L-Serine + Indole <=> L-Tryptophan + H2O (R00674, EC 4.2.1.20). Catalysed by tryptophan synthase alpha chain: trpA; tryptophan synthase beta chain: trpB.
